L-arginine biosynthesis in Planctomyces bekefii

Class: Amino-acid biosynthesis. Proteins placed by automatic annotation (unreviewed entries).

Sub-pathway: L-arginine from L-ornithine and carbamoyl phosphate
Step 3 of 3: argininosuccinate lyase (EC 4.3.2.1). Genes: E3A20_30360 (A0A5C6M109)
  2-(N(omega)-L-arginino)succinate = fumarate + L-arginine [RHEA:24020]
